A KEGG organism pathway
Organism: Minicystis rosea (Prokaryotes > Bacteria > Myxococcota > Minicystis)
Genes are placed on KEGG's reference pathway by orthology. The organism may not use every step.

Reaction sequence 1 (genes listed for only part of it):
(1) Acetyl-CoA => Pyruvate. Reaction R01196 or R10866. No gene is listed for this step.
(2) Pyruvate => Phosphoenolpyruvate. ATP + Pyruvate + Orthophosphate <=> AMP + Phosphoenolpyruvate + Diphosphate (R00206, EC 2.7.9.1). Catalysed by pyruvate, orthophosphate dikinase: A7982_09082.
(3) Phosphoenolpyruvate => Oxaloacetate. Orthophosphate + Oxaloacetate <=> H2O + Phosphoenolpyruvate + CO2 (R00345, EC 4.1.1.31). Catalysed by phosphoenolpyruvate carboxylase: A7982_05465.
(4) Oxaloacetate => (S)-Malate. (S)-Malate + NAD+ <=> Oxaloacetate + NADH + H+ (R00342, EC 1.1.1.37). Catalysed by malate dehydrogenase: A7982_11513.
(5) (S)-Malate <=> Fumarate. (S)-Malate <=> Fumarate + H2O (R01082, EC 4.2.1.2). Catalysed by fumarate hydratase, class I: A7982_12564; fumarate hydratase, class II: A7982_01358, A7982_09718.
(6) Fumarate <=> Succinate. Quinone + Succinate <=> Hydroquinone + Fumarate (R02164, EC 1.3.5.1). Catalysed by succinate dehydrogenase flavoprotein subunit: A7982_06387, A7982_09263; succinate dehydrogenase iron-sulfur subunit: A7982_06386, A7982_09262; succinate dehydrogenase cytochrome b subunit: A7982_12675, A7982_09264, A7982_00408.
(7) Succinate => Succinyl-CoA. ATP + Succinate + CoA <=> ADP + Orthophosphate + Succinyl-CoA (R00405, EC 6.2.1.5). Catalysed by succinyl-CoA synthetase alpha subunit: A7982_08794; succinyl-CoA synthetase beta subunit: A7982_08795.
(8) Succinyl-CoA => 2-Oxoglutarate. Reaction R01197. No gene is listed for this step.
(9) 2-Oxoglutarate => Isocitrate. Isocitrate + NADP+ <=> 2-Oxoglutarate + CO2 + NADPH + H+ (R00267, EC 1.1.1.42). Catalysed by isocitrate dehydrogenase: A7982_06955.
(10) Isocitrate => cis-Aconitate. Isocitrate <=> cis-Aconitate + H2O (R01900, EC 4.2.1.3). Catalysed by aconitate hydratase: A7982_09209, A7982_01779.
(11) cis-Aconitate => Citrate. Citrate <=> cis-Aconitate + H2O (R01325, EC 4.2.1.3). Catalysed by aconitate hydratase: A7982_09209, A7982_01779.
(12) Citrate => (3S)-Citryl-CoA. Reaction R01322. No gene is listed for this step.
(13) (3S)-Citryl-CoA => Oxaloacetate + Acetyl-CoA. Reaction R00354. No gene is listed for this step.

Further reactions:
* Acetyl-CoA => Malonyl-CoA. ATP + Acetyl-CoA + HCO3- <=> ADP + Orthophosphate + Malonyl-CoA (R00742, EC 6.4.1.2). Catalysed by acetyl-CoA carboxylase, biotin carboxylase subunit: A7982_01784, A7982_05234; acetyl-CoA carboxylase carboxyl transferase subunit alpha: A7982_09381; acetyl-CoA carboxylase carboxyl transferase subunit beta: A7982_06472; acetyl-CoA carboxylase biotin carboxyl carrier protein: A7982_02996, A7982_01783.
* (S)-Methylmalonyl-CoA => (R)-Methylmalonyl-CoA. (R)-Methylmalonyl-CoA <=> (S)-Methylmalonyl-CoA (R02765, EC 5.1.99.1). Catalysed by methylmalonyl-CoA/ethylmalonyl-CoA epimerase: A7982_04983, A7982_10444.
* (R)-Methylmalonyl-CoA <=> Succinyl-CoA (R00833, EC 5.4.99.2). Catalysed by methylmalonyl-CoA mutase: A7982_01431, A7982_01432.
* L-erythro-3-Methylmalyl-CoA => 2-Methylfumaryl-CoA. L-erythro-3-Methylmalyl-CoA <=> 2-Methylfumaryl-CoA + H2O (R05076, EC 4.2.1.148). Catalysed by 2-methylfumaryl-CoA hydratase: A7982_10445.
* Acetoacetyl-CoA => Acetyl-CoA. 2 Acetyl-CoA <=> CoA + Acetoacetyl-CoA (R00238, EC 2.3.1.9). Catalysed by acetyl-CoA C-acetyltransferase: A7982_03261, A7982_09880, A7982_03092, A7982_12235, A7982_10640, A7982_12281.
* Formate + Tetrahydrofolate => 10-Formyltetrahydrofolate. Tetrahydrofolate + Formate + ATP <=> ADP + Orthophosphate + 10-Formyltetrahydrofolate (R00943, EC 6.3.4.3). Catalysed by formate--tetrahydrofolate ligase: A7982_05653.
* 10-Formyltetrahydrofolate => 5,10-Methenyltetrahydrofolate. 5,10-Methenyltetrahydrofolate + H2O <=> 10-Formyltetrahydrofolate + H+ (R01655, EC 3.5.4.9). Catalysed by methylenetetrahydrofolate dehydrogenase (NADP+) / methenyltetrahydrofolate cyclohydrolase: A7982_04784.
* 5,10-Methenyltetrahydrofolate => 5,10-Methylenetetrahydrofolate. 5,10-Methylenetetrahydrofolate + NADP+ <=> 5,10-Methenyltetrahydrofolate + NADPH (R01220, EC 1.5.1.5). Catalysed by methylenetetrahydrofolate dehydrogenase (NADP+) / methenyltetrahydrofolate cyclohydrolase: A7982_04784.
* Acetate => Acetyl-CoA. ATP + Acetate + CoA <=> AMP + Diphosphate + Acetyl-CoA (R00235, EC 6.2.1.1). Catalysed by acetyl-CoA synthetase: A7982_08337, A7982_09539, A7982_02519.

This pathway is Carbon fixation pathways in prokaryotes - Minicystis rosea.
KEGG pathway mrm00720
Class: Metabolism > Energy metabolism
